Organism: Equus caballus

Ligands in cell-cell communication lists:
- ADAMTS13: listed by ConnectomeDB2025; inferred from the human pair; PMID 19389207
- COMP: listed by ConnectomeDB2025; inferred from the human pair; PMID 30231922
- LY6H: listed by ConnectomeDB2025; inferred from the human pair; PMID 36178190
- NRN1: listed by ConnectomeDB2025; inferred from the human pair; PMID 36178190
- S100A12: listed by ConnectomeDB2025; inferred from the human pair; PMID 27734162
- S100A8: listed by ConnectomeDB2025; inferred from the human pair; PMID 11141076
- S100A9: listed by ConnectomeDB2025; inferred from the human pair; PMID 11141076
- SAA: listed by ConnectomeDB2025; inferred from the human pair; PMID 20075072
- SCRG1: listed by ConnectomeDB2025; inferred from the human pair; PMID 36178190
- THBS1: listed by ConnectomeDB2025; inferred from the human pair; PMID 10487979, 10772961, 1379600, 21536744, 33997182
- THBS2: listed by ConnectomeDB2025; inferred from the human pair; PMID 20714802
- VWC2L: listed by ConnectomeDB2025; inferred from the human pair; PMID 36178190

Receptor: CD36